Organism: Rhizobacter terrae. Proteins placed by automatic annotation (unreviewed entries).

Sub-pathway: L-threonine from L-aspartate
Step 1 of 5: aspartate kinase (EC 2.7.2.4). Genes: DZC73_24450 (A0A3N7JT45)
  L-aspartate + ATP = 4-phospho-L-aspartate + ADP [RHEA:23776]
Step 2 of 5: aspartate-semialdehyde dehydrogenase (EC 1.2.1.11). Genes: asd (DZC73_00950, A0A3N7HTU9)
  L-aspartate 4-semialdehyde + phosphate + NADP(+) = 4-phospho-L-aspartate + NADPH + H(+) [RHEA:24284]
Step 4 of 5: homoserine kinase (EC 2.7.1.39). Genes: thrB (DZC73_03520, A0A3N7HV20)
  L-homoserine + ATP = O-phospho-L-homoserine + ADP + H(+) [RHEA:13985]

Not placed at a step:
Other members. Genes: DZC73_15480 (A0A3N7HRW8)

Pathway: L-threonine biosynthesis (amino-acid biosynthesis) in Rhizobacter terrae.
